UDP-alpha-D-xylose biosynthesis in Delphinapterus leucas

Class: Nucleotide-sugar biosynthesis. Proteins placed by automatic annotation (unreviewed entries).

Sub-pathway: UDP-alpha-D-xylose from UDP-alpha-D-glucuronate
Step 1 of 1: UDP-glucuronate decarboxylase (EC 4.1.1.35). Genes: UXS1 (A0A2Y9Q6L1)
  UDP-alpha-D-glucuronate + H(+) = UDP-alpha-D-xylose + CO2 [RHEA:23916]
